# Variovorax sp. 38R

Carbohydrate-active enzymes of this genome, by CAZy family (locus or protein name [GenBank protein]).
Taxonomy ID: 2774875
Lineage: cellular organisms; Bacteria; Pseudomonadati; Pseudomonadota; Betaproteobacteria; Burkholderiales; Comamonadaceae; Variovorax; unclassified Variovorax
Glycoside Hydrolases (GH) in 37 proteins; GlycosylTransferases (GT) in 47 proteins; Carbohydrate Esterases (CE) in 4 proteins; Carbohydrate-Binding Modules (CBM) in 12 proteins

GH3
  IG196_12600 [QOF81164.1]
  IG196_06210 (NagZ) [QOF79987.1]
  IG196_30840 [QOF78626.1]
  IG196_06565 [QOF80057.1]
GH8
  IG196_19440 (BcsZ) [QOF76535.1]
GH13
  IG196_06590 [QOF81809.1]
  IG196_12145 (TreS) [QOF81081.1]
  IG196_01130 [QOF79044.1]
GH15
  IG196_03415 [QOF79465.1]
  IG196_06575 [QOF80059.1]
GH23
  IG196_10650 [QOF80798.1]
  IG196_03385 [QOF79460.1]
  IG196_24095 [QOF77405.1]
  IG196_16465 [QOF76013.1]
  IG196_12820 [QOF81206.1]
GH24
  IG196_25210 (fragment) [QOF77612.1]
  IG196_16730 [QOF76057.1]
GH73
  IG196_23270 (FlgJ) [QOF77248.1]
GH77+GH13
  IG196_12165 [QOF81085.1]
GH95
  IG196_05655 [QOF79883.1]
GH102
  IG196_29945 [QOF78457.1]
  IG196_01635 [QOF79139.1]
GH103
  IG196_11010 (MltB) [QOF80867.1]
GH144
  IG196_06570 [QOF80058.1]
GH186
  IG196_11595 [QOF80977.1]
GHnc
  IG196_14360 (MltG) [QOF81480.1]
GHnc+GH13
  IG196_12140 (fragment) [QOF81080.1]
GT1
  IG196_31235 [QOF78700.1]
GT2
  IG196_12270 [QOF81104.1]
  IG196_04415 [QOF79651.1]
  IG196_31885 [QOF78816.1]
  IG196_02070 (PgaC) [QOF79215.1]
  IG196_03855 (fragment) [QOF79548.1]
  IG196_02285 [QOF79255.1]
  IG196_03225 (MdoH) [QOF79430.1]
  IG196_02295 [QOF79257.1]
  IG196_19430 (BcsA) [QOF76533.1]
  IG196_15580 [QOF81703.1]
  IG196_02250 [QOF79248.1]
  IG196_01570 [QOF79128.1]
  IG196_02280 [QOF79254.1]
GT4
  IG196_26230 [QOF77790.1]
  IG196_04410 [QOF79650.1]
  IG196_18045 [QOF76289.1]
  IG196_02255 [QOF79249.1]
  IG196_02260 [QOF79250.1]
  IG196_04435 (fragment) [QOF81791.1]
  IG196_18025 [QOF76285.1]
GT5
  IG196_01105 (GlgA) [QOF79039.1]
GT19
  IG196_13760 (LpxB) [QOF81372.1]
GT20
  IG196_03420 (OtsA) [QOF79466.1]
GT28
  IG196_02995 (MurG) [QOF79385.1]
  IG196_28630 [QOF78227.1]
GT30
  IG196_21575 [QOF76937.1]
GT35
  IG196_01100 [QOF79038.1]
GT41
  IG196_01210 [QOF79060.1]
GT51
  IG196_03070 (MtgA) [QOF79399.1]
  IG196_30845 [QOF78627.1]
  IG196_04115 [QOF79594.1]
  IG196_05835 (PbpC) [QOF79916.1]
  IG196_30815 [QOF78621.1]
  IG196_30505 (PbpC) [QOF82130.1]
GT84+GH189+GH94
  IG196_06015 [QOF79951.1]
GT104
  IG196_09950 (EarP) [QOF80669.1]
GT119
  IG196_02990 (FtsW) [QOF79384.1]
  IG196_03105 (RodA) [QOF79406.1]
GT121
  IG196_00380 [QOF78904.1]
GTnc
  IG196_01565 [QOF79127.1]
  IG196_02195 (fragment) [QOF79239.1]
  IG196_02200 [QOF79240.1]
GTnc+GT2
  IG196_06215 [QOF79988.1]
GTnc+GTnc+GT2
  IG196_06245 [QOF79994.1]
CE4
  IG196_14965 [QOF81588.1]
  IG196_06765 (PuuE) [QOF80095.1]
CE4+GH153
  IG196_02075 (PgaB) [QOF79216.1]
CE11
  IG196_03025 [QOF81776.1]
CBM48+GH13
  IG196_12160 (TreZ) [QOF81084.1]
  IG196_01125 (GlgB) [QOF79043.1]
  IG196_12135 (GlgB) [QOF81079.1]
  IG196_12155 (GlgX) [QOF81083.1]
  IG196_01115 (GlgX) [QOF79041.1]
CBM50
  IG196_28340 (LysM) [QOF78172.1]
  IG196_29725 [QOF78414.1]
  IG196_24795 [QOF82055.1]
  IG196_10050 [QOF80685.1]
  IG196_08495 [QOF80406.1]
CBMnc
  IG196_25910 [QOF77738.1]
  IG196_00880 [QOF78998.1]